Organism: Riemerella anatipestifer RA-CH-1, genome GCF_000295655.1 (Bacteroidota); 9 of 10 orthologous groups of one pathway present.

- PyrB, Asparta (COG0540; Hte carbamoyltransferase, catalytic subunit): B739_RS07745 (WP_014938468.1, 298 aa)
- AllB, Dihydroorotase (COG0044; EC 3.5.2.3): B739_RS04945 (WP_014937966.1, 445 aa)
  (S)-dihydroorotate + H2O = N-carbamoyl-L-aspartate + H(+)
- PyrD, Dihydroorotate dehydrogenase (COG0167; EC 1.3.5.2): B739_RS01745 (WP_014937426.1, 340 aa)
  (S)-dihydroorotate + a quinone = orotate + a quinol
- PyrE, Orotate phosphoribosyltransferase (COG0461; EC 2.4.2.10): B739_RS09390 (WP_038694130.1, 452 aa)
  orotidine 5'-phosphate + diphosphate = orotate + 5-phospho-alpha-D-ribose 1-diphosphate
- PyrF, Orotidine-5'-phosphate decarboxylase (COG0284; EC 4.1.1.23): B739_RS09390 (WP_038694130.1, 452 aa)
  orotidine 5'-phosphate + H(+) = UMP + CO2
- Adk, Adenylate kinase (COG0563; EC 2.7.4.3): B739_RS10110 (WP_004919201.1, 193 aa)
  AMP + ATP = 2 ADP
- PyrH, Uridylate kinase (COG0528; EC 2.7.4.22): B739_RS10465 (WP_004917986.1, 235 aa)
  UMP + ATP = UDP + ADP
- Ndk, Nucleoside diphosphate kinase (COG0105; EC 2.7.4.6): B739_RS00710 (WP_013447171.1, 139 aa)
  (1) a ribonucleoside 5'-diphosphate + ATP = a ribonucleoside 5'-triphosphate + ADP. (2) a 2'-deoxyribonucleoside 5'-diphosphate + ATP = a 2'-deoxyribonucleoside 5'-triphosphate + ADP
- PyrG, CTP synthase (UTP-ammonia lyase) (COG0504; EC 6.3.4.2): B739_RS05420 (WP_014615124.1, 538 aa)
  UTP + L-glutamine + ATP + H2O = CTP + L-glutamate + ADP + phosphate + 2 H(+)
Not found in this genome: PyrC (COG0418)

Pathway or system: Pyrimidine biosynthesis.
